MapMan bin: Nucleotide metabolism > purines > extracellular ATP > apyrase (APY)
Species: Manihot esculenta
Database: MapMan bin assignment (MapMan store resource 540)
Identifier: 6.1.6.2
Parent bin: Nucleotide metabolism > purines > extracellular ATP

Genes assigned to this bin (2):
- LOC110616353 (probable apyrase 6)
- LOC110603485 (probable apyrase 6)
